Pathway: Thiamine metabolism - Haloarcula hispanica N601
KEGG pathway hhn00730
Organism: Haloarcula hispanica N601 (Prokaryotes > Archaea > Methanobacteriota > Haloarcula)
Derived from the reference map by orthology, which does not show that the pathway is active here.
Class: Metabolism > Metabolism of cofactors and vitamins

Thiamine biosynthesis, archaea, AIR (+ NAD+) => TMP/TPP (module M00896, complete in this genome):
1. Glycine + NAD+ => ADP-5-ethyl-4-methylthiazole-2-carboxylate. NAD+ + Glycine + Hydrogen sulfide <=> Nicotinamide + ADP-5-ethyl-4-methylthiazole-2-carboxylate + 3 H2O (R12026, EC 2.4.2.59). Catalysed by sulfide-dependent adenosine diphosphate thiazole synthase: HISP_11780.
2. ADP-5-ethyl-4-methylthiazole-2-carboxylate => 2-(2-Carboxy-4-methylthiazol-5-yl)ethyl phosphate. Reaction R10711. No gene is listed for this step.
3. New starting compound: Aminoimidazole ribotide => 4-Amino-2-methyl-5-(phosphooxymethyl)pyrimidine. Aminoimidazole ribotide + S-Adenosyl-L-methionine <=> 4-Amino-2-methyl-5-(phosphooxymethyl)pyrimidine + 5'-Deoxyadenosine + L-Methionine + Formate + CO (R03472, EC 4.1.99.17). Catalysed by phosphomethylpyrimidine synthase: HISP_09105.
4. 4-Amino-2-methyl-5-(phosphooxymethyl)pyrimidine => 4-Amino-5-hydroxymethyl-2-methylpyrimidine diphosphate. ATP + 4-Amino-2-methyl-5-(phosphooxymethyl)pyrimidine <=> ADP + 4-Amino-5-hydroxymethyl-2-methylpyrimidine diphosphate (R04509, EC 2.7.4.7). Catalysed by hydroxymethylpyrimidine kinase / phosphomethylpyrimidine kinase / thiamine-phosphate diphosphorylase: HISP_14650.
5. 4-Amino-5-hydroxymethyl-2-methylpyrimidine diphosphate + 2-(2-Carboxy-4-methylthiazol-5-yl)ethyl phosphate => Thiamin monophosphate. 4-Amino-5-hydroxymethyl-2-methylpyrimidine diphosphate + 2-(2-Carboxy-4-methylthiazol-5-yl)ethyl phosphate <=> Thiamin monophosphate + Diphosphate + CO2 (R10712, EC 2.5.1.3). Catalysed by thiamine-phosphate pyrophosphorylase: HISP_13355; hydroxymethylpyrimidine kinase / phosphomethylpyrimidine kinase / thiamine-phosphate diphosphorylase: HISP_14650.
6. Thiamin monophosphate => Thiamin diphosphate. ATP + Thiamin monophosphate <=> ADP + Thiamin diphosphate (R00617, EC 2.7.4.16). Catalysed by thiamine-monophosphate kinase: HISP_02290.

Thiamine salvage pathway, HMP/HET => TMP (module M00899, partly present):
1. 5-(2-Hydroxyethyl)-4-methylthiazole => 4-Methyl-5-(2-phosphooxyethyl)thiazole. Reaction R04448. No gene is listed for this step.
2. New starting compound: 4-Amino-5-hydroxymethyl-2-methylpyrimidine => 4-Amino-2-methyl-5-(phosphooxymethyl)pyrimidine. ATP + 4-Amino-5-hydroxymethyl-2-methylpyrimidine <=> ADP + 4-Amino-2-methyl-5-(phosphooxymethyl)pyrimidine (R03471, EC 2.7.1.49). Catalysed by hydroxymethylpyrimidine kinase / phosphomethylpyrimidine kinase / thiamine-phosphate diphosphorylase: HISP_14650.
3. 4-Amino-2-methyl-5-(phosphooxymethyl)pyrimidine => 4-Amino-5-hydroxymethyl-2-methylpyrimidine diphosphate. Reaction R04509 (HISP_14650), as in step 4 of module M00896.
4. 4-Amino-5-hydroxymethyl-2-methylpyrimidine diphosphate + 4-Methyl-5-(2-phosphooxyethyl)thiazole => Thiamin monophosphate. 4-Amino-5-hydroxymethyl-2-methylpyrimidine diphosphate + 4-Methyl-5-(2-phosphooxyethyl)thiazole <=> Diphosphate + Thiamin monophosphate (R03223, EC 2.5.1.3). Catalysed by thiamine-phosphate pyrophosphorylase: HISP_13355; hydroxymethylpyrimidine kinase / phosphomethylpyrimidine kinase / thiamine-phosphate diphosphorylase: HISP_14650.

Further reactions:
- Adenylyl-[sulfur-carrier protein] => Thiocarboxy-[sulfur-carrier protein]. [Enzyme]-S-sulfanylcysteine + Adenylyl-[sulfur-carrier protein] + Reduced acceptor <=> AMP + Thiocarboxy-[sulfur-carrier protein] + [Enzyme]-cysteine + Acceptor (R07461, EC 2.8.1.4). Catalysed by tRNA uracil 4-sulfurtransferase: HISP_09325.
- Thiamin diphosphate => Thiamin triphosphate. Thiamin diphosphate + ADP <=> Thiamin triphosphate + AMP (R11319, EC 2.7.4.3). Catalysed by adenylate kinase: HISP_03025.
- Thiamine => 4-Amino-5-hydroxymethyl-2-methylpyrimidine + 5-(2-Hydroxyethyl)-4-methylthiazole. Thiamine + H2O <=> 4-Amino-5-hydroxymethyl-2-methylpyrimidine + 5-(2-Hydroxyethyl)-4-methylthiazole + H+ (R02133, EC 3.5.99.2). Catalysed by thiaminase (transcriptional activator TenA): HISP_11685, HISP_11690.
- 4-Amino-5-aminomethyl-2-methylpyrimidine => 4-Amino-5-hydroxymethyl-2-methylpyrimidine. 4-Amino-5-aminomethyl-2-methylpyrimidine + H2O <=> 4-Amino-5-hydroxymethyl-2-methylpyrimidine + Ammonia (R09993, EC 3.5.99.2). Catalysed by thiaminase (transcriptional activator TenA): HISP_11685, HISP_11690.

Modules complete in this genome:
- Thiamine biosynthesis, archaea, AIR (+ NAD+) => TMP/TPP (M00896)
